# Basal transcription factors - Babesia bovis
KEGG pathway bbo03022
Organism: Babesia bovis (Eukaryotes > Protists > Alveolates > Apicomplexans)
The steps and any description are KEGG's general ones. This genome's genes are matched to them by orthology.
Class: Genetic Information Processing > Transcription

## Genes
- BBOV_II007500: Transcription factor TFIIB repeat family protein [K03124]
- BBOV_IV002970: TATA-box-binding protein domain protein [K03120]
- BBOV_IV004260: bromodomain containing protein [K03125; EC 2.3.1.48, 2.7.11.1]
- BBOV_II005730: transcription factor TAFII55 protein conserved region family protein [K03132]
- BBOV_III002720: WD domain G-beta repeat family protein [K03130]
- BBOV_III001420: TATA box binding protein associated factor (TAF) family protein [K03131]
- BBOV_IV001810: transcription factor Ssl1-like family protein [K03142]
- BBOV_III009150: Transcription factor Tfb4 family protein [K03143]
- BBOV_IV008020: Transcription factor Tfb2 family protein [K03144]
- BBOV_III010030: DNA repair helicase rad25 family protein [K10843; EC 5.6.2.4]
- BBOV_IV001300: DNA repair helicase (rad3) family protein [K10844; EC 5.6.2.3]
- BBOV_I002150: Transcription factor TFIIH complex subunit Tfb5 family protein [K10845]
- BBOV_IV010230: cyclin-dependent kinase-related domain containing protein [K02202; EC 2.7.11.22, 2.7.11.23]
- BBOV_II005680: CDK-activating kinase assembly factor MAT1 family protein [K10842]
- BBOV_III006810: Cyclin N-terminal domain family protein [K06634]
